One subsystem of EMBL GEMs Rhodococcus triatomae DSM 44892, a genome-scale metabolic model of Rhodococcus triatomae DSM 44892: 6 reactions and 4 genes.
The model file names no subsystems; reactions are grouped by the subsystem or pathway that their identifiers have in BiGG, VMH, KEGG or MetaCyc, so a group may be only a fragment of its pathway.

1. Acyl Carrier Protein Synthase, EC 3.6.1.-
   CoA + H2O → 2 H+ + Pantetheine 4'-phosphate + Adenosine 3',5'-bisphosphate  (cytosol)
   Genes: WP_072737314.1

2. Hydroxymethylpyrimidine kinase (CTP)
   4-Amino-5-hydroxymethyl-2-methylpyrimidine + CTP → 4-Amino-2-methyl-5-phosphomethylpyrimidine + CDP + H+  (cytosol)
   Genes: WP_072739041.1

3. Hydroxymethylpyrimidine kinase (UTP)
   4-Amino-5-hydroxymethyl-2-methylpyrimidine + UTP → 4-Amino-2-methyl-5-phosphomethylpyrimidine + H+ + UDP  (cytosol)
   Genes: WP_072739041.1

4. Hydroxymethylpyrimidine kinase (GTP)
   4-Amino-5-hydroxymethyl-2-methylpyrimidine + GTP → 4-Amino-2-methyl-5-phosphomethylpyrimidine + GDP + H+  (cytosol)
   Genes: WP_072739041.1

5. 2C-methyl-D-erythritol 2,4 cyclodiphosphate dehydratase
   2-C-methyl-D-erythritol 2,4-cyclodiphosphate + H+ + Ferredoxin (reduced form 4:2) → 1-hydroxy-2-methyl-2-(E)-butenyl 4-diphosphate + H2O + Ferredoxin (oxidized form 4:2)  (cytosol)
   Genes: WP_072739573.1

6. Phosphopantothenate-cysteine ligase, EC 6.3.2.5
   D-4'-Phosphopantothenate + CTP + L-Cysteine → N-((R)-4-Phosphopantothenoyl)-L-cysteine + CDP + H+ + Phosphate  (cytosol)
   Genes: WP_072738175.1

Subsystem: Vitamins and Cofactor Biosynthesis